4 hydroxyphenylacetate catabolism in Paenibacillus catalpae CGMCC 1 10784
Subsystem of EMBL GEMs Paenibacillus catalpae CGMCC 1 10784, a genome-scale metabolic model of Paenibacillus catalpae CGMCC 1 10784. It holds 4 reactions and 2 genes.
The model file names no subsystems; reactions are grouped by the subsystem or pathway that their identifiers have in BiGG, VMH, KEGG or MetaCyc, so a group may be only a fragment of its pathway.

reaction | equation | compartment | EC | gene rule | PMID
4 hydroxyphenylacetate 3 monooxygenase FADH2 | FADH2 + O2 + 4-Hydroxyphenylacetate -> FAD + H2O + 3-4-Dihydroxyphenylacetate | cytosol | 1.14.14.9 | - | -
3 4 dihydroxyphenylacetate 2 3 dioxygenase | O2 + 3-4-Dihydroxyphenylacetate -> H+ + 2-Hydroxy-5-carboxymethylmuconate-Semialdehyde | cytosol | 1.13.11.15 | - | -
5 carboxymethyl 2 hydroxymuconate delta isomerase | 5-Carboxymethyl-2-hydroxymuconate -> 5-Carboxy-2-oxohept-3-enedioate | cytosol | 5.3.3.10 | WP_091188749.1 | -
5 carboxy 2 oxohept 3 enedioate decarboxylation | H+ + 5-Carboxy-2-oxohept-3-enedioate -> CO2 + 2-Hydroxyhepta-2-4-dienedioate | cytosol | - | WP_091186271.1 | -